Organism: Oryza sativa ssp. indica
Source: MapMan bin assignment (PLAZA 5.0)

Genes assigned to this bin (16):
OsR498G0917900600.01, OsR498G0102212100.01, OsR498G0815080500.01, OsR498G0307310800.01, OsR498G1220810300.01, OsR498G0511070200.01, OsR498G1119302500.01, OsR498G1220848300.01, OsR498G0511028700.01, OsR498G0816585700.01, OsR498G1119346300.01, OsR498G0509597500.01, OsR498G0205056900.01, OsR498G0510252100.01, OsR498G1222108900.01, OsR498G1222188300.01

MapMan bin: Solute transport > carrier-mediated transport > CPA superfamily > CPA-2 family > proton:monovalent cation antiporter (CHX)
Identifier: 24.2.8.2.1
Parent bin: Solute transport > carrier-mediated transport > CPA superfamily > CPA-2 family
